A KEGG organism pathway
Organism: Hydrogenophaga sp. SNF1 (Prokaryotes > Bacteria > Betaproteobacteria > Hydrogenophaga)
Projected from a reference pathway through KEGG orthologs, so not all of it need apply to this organism.

[Reaction sequence 1]
1. 5-Phospho-alpha-D-ribose 1-diphosphate + L-Glutamine => 5-Phosphoribosylamine. 5-Phosphoribosylamine + Diphosphate + L-Glutamate <=> L-Glutamine + 5-Phospho-alpha-D-ribose 1-diphosphate + H2O (R01072, EC 2.4.2.14). Catalysed by amidophosphoribosyltransferase: purF (SOM08_05990).
2. 5-Phosphoribosylamine => 5'-Phosphoribosylglycinamide. ATP + 5-Phosphoribosylamine + Glycine <=> ADP + Orthophosphate + 5'-Phosphoribosylglycinamide (R04144, EC 6.3.4.13). Catalysed by phosphoribosylamine---glycine ligase: purD (SOM08_13990).
3. 5'-Phosphoribosylglycinamide => 5'-Phosphoribosyl-N-formylglycinamide. 10-Formyltetrahydrofolate + 5'-Phosphoribosylglycinamide <=> Tetrahydrofolate + 5'-Phosphoribosyl-N-formylglycinamide (R04325, EC 2.1.2.2). Catalysed by phosphoribosylglycinamide formyltransferase 1: purN (SOM08_07415). Alternatively: Formate + ATP + 5'-Phosphoribosylglycinamide <=> ADP + Orthophosphate + 5'-Phosphoribosyl-N-formylglycinamide (R06974, EC 6.3.1.21). Catalysed by phosphoribosylglycinamide formyltransferase 2: purT (SOM08_18320).
4. 5'-Phosphoribosyl-N-formylglycinamide => 2-(Formamido)-N1-(5'-phosphoribosyl)acetamidine. ATP + 5'-Phosphoribosyl-N-formylglycinamide + L-Glutamine + H2O <=> ADP + Orthophosphate + 2-(Formamido)-N1-(5'-phosphoribosyl)acetamidine + L-Glutamate (R04463, EC 6.3.5.3). Catalysed by phosphoribosylformylglycinamidine synthase: purL (SOM08_11595).
5. 2-(Formamido)-N1-(5'-phosphoribosyl)acetamidine => Aminoimidazole ribotide. ATP + 2-(Formamido)-N1-(5'-phosphoribosyl)acetamidine <=> ADP + Orthophosphate + Aminoimidazole ribotide (R04208, EC 6.3.3.1). Catalysed by phosphoribosylformylglycinamidine cyclo-ligase: purM (SOM08_15850).
6. Aminoimidazole ribotide => 5-Carboxyamino-1-(5-phospho-D-ribosyl)imidazole. ATP + Aminoimidazole ribotide + HCO3- <=> ADP + Orthophosphate + 5-Carboxyamino-1-(5-phospho-D-ribosyl)imidazole (R07404, EC 6.3.4.18). Catalysed by 5-(carboxyamino)imidazole ribonucleotide synthase: SOM08_19325.
7. 5-Carboxyamino-1-(5-phospho-D-ribosyl)imidazole <=> 1-(5-Phospho-D-ribosyl)-5-amino-4-imidazolecarboxylate (R07405, EC 5.4.99.18). Catalysed by 5-(carboxyamino)imidazole ribonucleotide mutase: purE (SOM08_19320).
8. 1-(5-Phospho-D-ribosyl)-5-amino-4-imidazolecarboxylate <=> 1-(5'-Phosphoribosyl)-5-amino-4-(N-succinocarboxamide)-imidazole. ATP + 1-(5-Phospho-D-ribosyl)-5-amino-4-imidazolecarboxylate + L-Aspartate <=> ADP + Orthophosphate + 1-(5'-Phosphoribosyl)-5-amino-4-(N-succinocarboxamide)-imidazole (R04591, EC 6.3.2.6). Catalysed by phosphoribosylaminoimidazole-succinocarboxamide synthase: SOM08_19310.
9. 1-(5'-Phosphoribosyl)-5-amino-4-(N-succinocarboxamide)-imidazole <=> 1-(5'-Phosphoribosyl)-5-amino-4-imidazolecarboxamide. 1-(5'-Phosphoribosyl)-5-amino-4-(N-succinocarboxamide)-imidazole <=> Fumarate + 1-(5'-Phosphoribosyl)-5-amino-4-imidazolecarboxamide (R04559, EC 4.3.2.2). Catalysed by adenylosuccinate lyase: purB (SOM08_22110).
10. 1-(5'-Phosphoribosyl)-5-amino-4-imidazolecarboxamide => 1-(5'-Phosphoribosyl)-5-formamido-4-imidazolecarboxamide. 10-Formyltetrahydrofolate + 1-(5'-Phosphoribosyl)-5-amino-4-imidazolecarboxamide <=> Tetrahydrofolate + 1-(5'-Phosphoribosyl)-5-formamido-4-imidazolecarboxamide (R04560, EC 2.1.2.3). Catalysed by phosphoribosylaminoimidazolecarboxamide formyltransferase / IMP cyclohydrolase: purH (SOM08_17175).
11. 1-(5'-Phosphoribosyl)-5-formamido-4-imidazolecarboxamide <=> IMP. IMP + H2O <=> 1-(5'-Phosphoribosyl)-5-formamido-4-imidazolecarboxamide (R01127, EC 3.5.4.10). Catalysed by phosphoribosylaminoimidazolecarboxamide formyltransferase / IMP cyclohydrolase: purH.

[Reaction sequence 2 (genes listed for only part of it)]
1. AMP => IMP. Reaction R00181. No gene is listed for this step.
2. IMP => Inosine. IMP + H2O <=> Inosine + Orthophosphate (R01126, EC 3.1.3.5). Catalysed by 5'-nucleotidase: SOM08_04120; 5'/3'-nucleotidase: surE (SOM08_10045).
3. From the substrate of step 1: AMP => Adenosine. AMP + H2O <=> Adenosine + Orthophosphate (R00183, EC 3.1.3.5). Catalysed by 5'-nucleotidase: SOM08_04120; 5'/3'-nucleotidase: surE.
4. Adenosine => Inosine. Adenosine + H2O <=> Inosine + Ammonia (R01560, EC 3.5.4.4). Catalysed by purine-nucleoside/S-methyl-5'-thioadenosine phosphorylase / adenosine deaminase: pgeF (SOM08_12110).
5. Inosine <=> Hypoxanthine. Inosine + Orthophosphate <=> Hypoxanthine + alpha-D-Ribose 1-phosphate (R01863, EC 2.4.2.1). Catalysed by purine-nucleoside/S-methyl-5'-thioadenosine phosphorylase / adenosine deaminase: pgeF; purine/pyrimidine-nucleoside phosphorylase: SOM08_05965.
6. Hypoxanthine => Xanthine. Hypoxanthine + NAD+ + H2O <=> Xanthine + NADH + H+ (R01768, EC 1.17.1.4). Catalysed by xanthine dehydrogenase small subunit: xdhA (SOM08_05595); xanthine dehydrogenase large subunit: xdhB (SOM08_05590).
7. Xanthine => Urate. Xanthine + NAD+ + H2O <=> Urate + NADH + H+ (R02103, EC 1.17.1.4). Catalysed by xanthine dehydrogenase small subunit: xdhA; xanthine dehydrogenase large subunit: xdhB.

[Reaction sequence 3]
1. IMP => Xanthosine 5'-phosphate. IMP + NAD+ + H2O <=> Xanthosine 5'-phosphate + NADH + H+ (R01130, EC 1.1.1.205). Catalysed by IMP dehydrogenase: guaB (SOM08_12015).
2. Xanthosine 5'-phosphate => GMP. ATP + Xanthosine 5'-phosphate + Ammonia <=> AMP + Diphosphate + GMP (R01230, EC 6.3.5.2). Catalysed by GMP synthase (glutamine-hydrolysing): SOM08_11740, guaA (SOM08_12020). Alternatively: ATP + Xanthosine 5'-phosphate + L-Glutamine + H2O <=> AMP + Diphosphate + GMP + L-Glutamate (R01231, EC 6.3.5.2). Catalysed by GMP synthase (glutamine-hydrolysing): SOM08_11740, guaA.
3. GMP <=> GDP. ATP + GMP <=> ADP + GDP (R00332, EC 2.7.4.8). Catalysed by guanylate kinase: gmk (SOM08_16525).
4. GDP <=> GTP. ATP + GDP <=> ADP + GTP (R00330, EC 2.7.4.6). Catalysed by nucleoside-diphosphate kinase: ndk (SOM08_13390).

[Reaction sequence 4]
1. IMP => N6-(1,2-Dicarboxyethyl)-AMP. GTP + IMP + L-Aspartate <=> GDP + Orthophosphate + N6-(1,2-Dicarboxyethyl)-AMP (R01135, EC 6.3.4.4). Catalysed by adenylosuccinate synthase: SOM08_13465.
2. N6-(1,2-Dicarboxyethyl)-AMP => AMP. N6-(1,2-Dicarboxyethyl)-AMP <=> Fumarate + AMP (R01083, EC 4.3.2.2). Catalysed by adenylosuccinate lyase: purB.
3. AMP <=> ADP. ATP + AMP <=> 2 ADP (R00127, EC 2.7.4.3). Catalysed by adenylate kinase: adk (SOM08_13835).
4. ADP <=> ATP. ATP + NDP <=> ADP + Nucleoside triphosphate (R00331, EC 2.7.4.6). Catalysed by nucleoside-diphosphate kinase: ndk.

[Reaction sequence 5]
1. ADP => dADP. dADP + Thioredoxin disulfide + H2O <=> Thioredoxin + ADP (R02017, EC 1.17.4.1). Catalysed by ribonucleoside-diphosphate reductase alpha chain: SOM08_04970, SOM08_06685; ribonucleoside-diphosphate reductase beta chain: SOM08_04965.
2. dADP <=> dATP. ATP + dADP <=> ADP + dATP (R01137, EC 2.7.4.6). Catalysed by nucleoside-diphosphate kinase: ndk.
3. New starting compound: GDP => dGDP. dGDP + Thioredoxin disulfide + H2O <=> GDP + Thioredoxin (R02019, EC 1.17.4.1). Catalysed by ribonucleoside-diphosphate reductase alpha chain: SOM08_04970, SOM08_06685; ribonucleoside-diphosphate reductase beta chain: SOM08_04965.
4. dGDP <=> dGTP. ATP + dGDP <=> ADP + dGTP (R01857, EC 2.7.4.6). Catalysed by nucleoside-diphosphate kinase: ndk.
5. New starting compound: CDP => dCDP. dCDP + Thioredoxin disulfide + H2O <=> Thioredoxin + CDP (R02024, EC 1.17.4.1). Catalysed by ribonucleoside-diphosphate reductase alpha chain: SOM08_04970, SOM08_06685; ribonucleoside-diphosphate reductase beta chain: SOM08_04965.
6. dCDP => dCTP. ATP + dCDP <=> ADP + dCTP (R02326, EC 2.7.4.6). Catalysed by nucleoside-diphosphate kinase: ndk.
7. New starting compound: UDP => dUDP. dUDP + Thioredoxin disulfide + H2O <=> Thioredoxin + UDP (R02018, EC 1.17.4.1). Catalysed by ribonucleoside-diphosphate reductase alpha chain: SOM08_04970, SOM08_06685; ribonucleoside-diphosphate reductase beta chain: SOM08_04965.
8. dUDP => dUTP. ATP + dUDP <=> ADP + dUTP (R02331, EC 2.7.4.6). Catalysed by nucleoside-diphosphate kinase: ndk.

[Reaction sequence 6]
1. GMP => Guanosine. GMP + H2O <=> Guanosine + Orthophosphate (R01227, EC 3.1.3.5). Catalysed by 5'-nucleotidase: SOM08_04120; 5'/3'-nucleotidase: surE.
2. Guanosine <=> Guanine. Guanosine + Orthophosphate <=> Guanine + alpha-D-Ribose 1-phosphate (R02147, EC 2.4.2.1). Catalysed by purine-nucleoside/S-methyl-5'-thioadenosine phosphorylase / adenosine deaminase: pgeF; purine/pyrimidine-nucleoside phosphorylase: SOM08_05965.
3. Guanine => Xanthine. Guanine + H2O <=> Xanthine + Ammonia (R01676, EC 3.5.4.3). Catalysed by guanine deaminase: guaD (SOM08_05650).
4. Xanthine => Urate. Reaction R02103 (xdhA, xdhB), as in step 7 of reaction sequence 2.

[Further reactions]
- 5-Hydroxyisourate => 5-Hydroxy-2-oxo-4-ureido-2,5-dihydro-1H-imidazole-5-carboxylate. 5-Hydroxyisourate + H2O <=> 5-Hydroxy-2-oxo-4-ureido-2,5-dihydro-1H-imidazole-5-carboxylate (R06601, EC 3.5.2.17). Catalysed by 5-hydroxyisourate hydrolase: uraH (SOM08_16285).
- (S)-Allantoin <=> Allantoate. (S)-Allantoin + H2O <=> Allantoate (R02425, EC 3.5.2.5). Catalysed by allantoinase: puuE (SOM08_16295).
- D-Ribose 5-phosphate => 5-Phospho-alpha-D-ribose 1-diphosphate. ATP + D-Ribose 5-phosphate <=> AMP + 5-Phospho-alpha-D-ribose 1-diphosphate (R01049, EC 2.7.6.1). Catalysed by ribose-phosphate pyrophosphokinase: SOM08_08610, SOM08_16610.
- 1-(5'-Phosphoribosyl)-5-amino-4-imidazolecarboxamide <=> 5-Amino-4-imidazolecarboxyamide. 1-(5'-Phosphoribosyl)-5-amino-4-imidazolecarboxamide + Diphosphate <=> 5-Amino-4-imidazolecarboxyamide + 5-Phospho-alpha-D-ribose 1-diphosphate (R04378, EC 2.4.2.7). Catalysed by adenine phosphoribosyltransferase: SOM08_22425.
- AMP => Adenine. AMP + H2O <=> Adenine + D-Ribose 5-phosphate (R00182, EC 3.2.2.4). Catalysed by AMP nucleosidase: SOM08_18305.
- Adenine => Hypoxanthine. Adenine + H2O <=> Hypoxanthine + Ammonia (R01244, EC 3.5.4.2). Catalysed by adenine deaminase: SOM08_05635.
- dAMP <=> dADP. ATP + dAMP <=> ADP + dADP (R01547, EC 2.7.4.3). Catalysed by adenylate kinase: adk.
- dAMP <=> Deoxyadenosine. dAMP + H2O <=> Deoxyadenosine + Orthophosphate (R02088, EC 3.1.3.5). Catalysed by 5'-nucleotidase: SOM08_04120; 5'/3'-nucleotidase: surE.
- AMP <=> Adenine. AMP + Diphosphate <=> Adenine + 5-Phospho-alpha-D-ribose 1-diphosphate (R00190, EC 2.4.2.7). Catalysed by adenine phosphoribosyltransferase: SOM08_22425.
- Adenosine <=> AMP. ATP + Adenosine <=> ADP + AMP (R00185, EC 2.7.1.20). Catalysed by adenosine kinase: SOM08_04955.
- Adenosine <=> Adenine. Adenosine + Orthophosphate <=> Adenine + alpha-D-Ribose 1-phosphate (R01561, EC 2.4.2.1). Catalysed by purine-nucleoside/S-methyl-5'-thioadenosine phosphorylase / adenosine deaminase: pgeF; purine/pyrimidine-nucleoside phosphorylase: SOM08_05965.
- Xanthosine 5'-phosphate => Xanthosine. Xanthosine 5'-phosphate + H2O <=> Xanthosine + Orthophosphate (R02719, EC 3.1.3.5). Catalysed by 5'-nucleotidase: SOM08_04120; 5'/3'-nucleotidase: surE.
- Xanthosine <=> Xanthine. Xanthosine + Orthophosphate <=> Xanthine + alpha-D-Ribose 1-phosphate (R02297, EC 2.4.2.1). Catalysed by purine/pyrimidine-nucleoside phosphorylase: SOM08_05965.
- (S)-Allantoin <=> (R)(-)-Allantoin (R03925, EC 5.1.99.3). Catalysed by allantoin racemase: SOM08_00125.
- Urea => HCO3- + Ammonia. Urea + 2 H2O <=> HCO3- + 2 Ammonia (R13420, EC 3.5.1.5). Catalysed by urease subunit alpha: ureC (SOM08_16445); urease subunit beta: SOM08_16440; urease subunit gamma: SOM08_16430.
- Carbamoyl phosphate => HCO3- + Ammonia. ATP + Ammonia + HCO3- <=> ADP + Carbamoyl phosphate + H2O (R00150, EC 2.7.2.2). Catalysed by carbamate kinase: arcC (SOM08_20865).
- P1,P4-Bis(5'-adenosyl)tetraphosphate => ADP. P1,P4-Bis(5'-adenosyl)tetraphosphate + H2O <=> 2 ADP (R00125, EC 3.6.1.41). Catalysed by bis(5'-nucleosyl)-tetraphosphatase (symmetrical): SOM08_05720.
- ATP => 3',5'-Cyclic AMP. ATP <=> 3',5'-Cyclic AMP + Diphosphate (R00089, EC 4.6.1.1). Catalysed by adenylate cyclase: SOM08_10625, SOM08_14875, SOM08_19705.
- 3',5'-Cyclic AMP => AMP. 3',5'-Cyclic AMP + H2O <=> AMP (R00191, EC 3.1.4.53). Catalysed by 3',5'-cyclic-AMP phosphodiesterase: SOM08_15610.
- GMP => IMP. IMP + Ammonia + NADP+ <=> GMP + NADPH + H+ (R01134, EC 1.7.1.7). Catalysed by GMP reductase: SOM08_06820.
- dGTP => dGMP. dGTP + H2O <=> dGMP + Diphosphate (R01855, EC 3.6.1.-). Catalysed by XTP/dITP diphosphohydrolase: rdgB (SOM08_16500).
- dGMP <=> Deoxyguanosine. dGMP + H2O <=> Deoxyguanosine + Orthophosphate (R01968, EC 3.1.3.5). Catalysed by 5'-nucleotidase: SOM08_04120; 5'/3'-nucleotidase: surE.
- dGMP <=> dGDP. ATP + dGMP <=> ADP + dGDP (R02090, EC 2.7.4.8). Catalysed by guanylate kinase: gmk.
- N6-Succino-2-amino-2'-deoxyadenylate => dZMP. N6-Succino-2-amino-2'-deoxyadenylate <=> dZMP + Fumarate (R12851, EC 4.3.2.2). Catalysed by adenylosuccinate lyase: purB.
- dZMP => dZDP. dZMP + ATP <=> dZDP + ADP (R12852, EC 2.7.4.8). Catalysed by guanylate kinase: gmk.
- dZDP => dZTP. dZDP + ATP <=> dZTP + ADP (R12853, EC 2.7.4.6). Catalysed by nucleoside-diphosphate kinase: ndk.
- dGTP => Deoxyguanosine. dGTP + H2O <=> Deoxyguanosine + Triphosphate (R01856, EC 3.1.5.1). Catalysed by dGTPase: SOM08_04410.
- GTP => Guanosine 3'-diphosphate 5'-triphosphate. ATP + GTP <=> AMP + Guanosine 3'-diphosphate 5'-triphosphate (R00429, EC 2.7.6.5). Catalysed by GTP pyrophosphokinase: SOM08_13045; GTP diphosphokinase / guanosine-3',5'-bis(diphosphate) 3'-diphosphatase: SOM08_16535.
- Guanosine 3'-diphosphate 5'-triphosphate <=> Guanosine 3',5'-bis(diphosphate). Guanosine 3'-diphosphate 5'-triphosphate + H2O <=> Guanosine 3',5'-bis(diphosphate) + Orthophosphate (R03409, EC 3.6.1.11, 3.6.1.40). Catalysed by exopolyphosphatase / guanosine-5'-triphosphate,3'-diphosphate pyrophosphatase: SOM08_09790.
- Guanosine 3',5'-bis(diphosphate) <=> GDP. Guanosine 3',5'-bis(diphosphate) + H2O <=> GDP + Diphosphate (R00336, EC 3.1.7.2). Catalysed by GTP diphosphokinase / guanosine-3',5'-bis(diphosphate) 3'-diphosphatase: SOM08_16535.
- GTP => 3',5'-Cyclic GMP. GTP <=> 3',5'-Cyclic GMP + Diphosphate (R00434, EC 4.6.1.1). Catalysed by adenylate cyclase: SOM08_10625, SOM08_14875, SOM08_19705.
- IDP <=> ITP. ATP + IDP <=> ADP + ITP (R00722, EC 2.7.4.6). Catalysed by nucleoside-diphosphate kinase: ndk.
- ITP => IMP. ITP + H2O <=> IMP + Diphosphate (R00720, EC 3.6.1.66). Catalysed by XTP/dITP diphosphohydrolase: rdgB.
- ADP-ribose => D-Ribose 5-phosphate. ADP-ribose + H2O <=> AMP + D-Ribose 5-phosphate (R01054, EC 3.6.1.13, 3.6.1.-). Catalysed by ADP-ribose diphosphatase: SOM08_15385.
- XTP => Xanthosine 5'-phosphate. XTP + H2O <=> Xanthosine 5'-phosphate + Diphosphate (R02720, EC 3.6.1.66). Catalysed by XTP/dITP diphosphohydrolase: rdgB.
- dIDP <=> dITP. ATP + dIDP <=> ADP + dITP (R03530, EC 2.7.4.6). Catalysed by nucleoside-diphosphate kinase: ndk.
- dITP => 2'-Deoxyinosine 5'-phosphate. dITP + H2O <=> 2'-Deoxyinosine 5'-phosphate + Diphosphate (R03531, EC 3.6.1.66). Catalysed by XTP/dITP diphosphohydrolase: rdgB.
- 3'-AMP => Adenosine. 3'-AMP + H2O <=> Adenosine + Orthophosphate (R01562, EC 3.1.3.6). Catalysed by 5'/3'-nucleotidase: surE.
- Guanosine 3'-phosphate => Guanosine. Guanosine 3'-phosphate + H2O <=> Guanosine + Orthophosphate (R02148, EC 3.1.3.6). Catalysed by 5'/3'-nucleotidase: surE.
- Sulfate => Adenylyl sulfate. ATP + Sulfate <=> Diphosphate + Adenylyl sulfate (R00529, EC 2.7.7.4). Catalysed by sulfate adenylyltransferase subunit 1: SOM08_12510; sulfate adenylyltransferase subunit 2: cysD (SOM08_12515).

[Compounds on the reference map, across all species]
ATP; ADP; CO2; Ammonia; AMP; GDP; Glycine; DNA; GTP; RNA; Glyoxylate; 3'-Phosphoadenylyl sulfate; Adenosine 3',5'-bisphosphate; Sulfate; L-Glutamine; ITP; Urea; IDP; D-Ribose 5-phosphate; 5-Phospho-alpha-D-ribose 1-diphosphate; IMP; dATP; GMP; Adenine; Carbamoyl phosphate; dADP; Oxalate; Adenosine; Adenylyl sulfate; Guanine; Hypoxanthine; dGTP; HCO3-; Inosine; ADP-ribose; Deoxyguanosine; dAMP; dGDP; dGMP; Urate; Xanthine; Guanosine; Allantoate; Deoxyadenosine; 3',5'-Cyclic AMP; (S)-Ureidoglycolate; alpha-D-Ribose 1-phosphate; Xanthosine 5'-phosphate; XTP; Oxalureate; 3',5'-Cyclic GMP; Guanosine 3',5'-bis(diphosphate); P1,P4-Bis(5'-adenosyl)tetraphosphate; P1,P4-Bis(5'-guanosyl) tetraphosphate; dIDP; dITP; 3'-AMP; Oxamate; Xanthosine; (S)-Ureidoglycine; (R)(-)-Allantoin; (S)-Allantoin; 2',3'-Cyclic AMP; N-Formiminoglycine; 5-Phosphoribosylamine; Aminoimidazole ribotide; Adenosine tetraphosphate; Inosine 5'-tetraphosphate; N6-(1,2-Dicarboxyethyl)-AMP; 5'-Phosphoribosylglycinamide; 5-Amino-4-imidazolecarboxyamide; 5'-Phosphoribosyl-N-formylglycinamide; P1,P4-Bis(5'-xanthosyl) tetraphosphate; Guanosine 3'-diphosphate 5'-triphosphate; 2-(Formamido)-N1-(5'-phosphoribosyl)acetamidine; 1-(5'-Phosphoribosyl)-5-amino-4-imidazolecarboxamide; 1-(5'-Phosphoribosyl)-5-formamido-4-imidazolecarboxamide; 1-(5-Phospho-D-ribosyl)-5-amino-4-imidazolecarboxylate; 1-(5'-Phosphoribosyl)-5-amino-4-(N-succinocarboxamide)-imidazole; 5-Aminoimidazole; Deoxyinosine; Urate-3-ribonucleoside; 5-Ureido-4-imidazole carboxylate; 5-Amino-4-imidazole carboxylate; Acetyl adenylate; Guanosine 3'-phosphate; 2',3'-Cyclic GMP; Imidazolone; 2'-Deoxyinosine 5'-phosphate; P1,P3-Bis(5'-adenosyl) triphosphate; 5'-Benzoylphosphoadenosine; 5'-Butyrylphosphoinosine; 5-Hydroxyisourate; 5-Hydroxy-2-oxo-4-ureido-2,5-dihydro-1H-imidazole-5-carboxylate; 5-Carboxyamino-1-(5-phospho-D-ribosyl)imidazole; N6-Succino-2-amino-2'-deoxyadenylate; dZMP; dZDP; dZTP; 8-Hydroxyadenine; 2,8-Dihydroxyadenine

The pathway described above: Purine metabolism - Hydrogenophaga sp. SNF1
KEGG pathway hydr00230
Class: Metabolism > Nucleotide metabolism

[Modules complete in this genome]
- De novo purine biosynthesis, PRPP + glutamine => IMP (M00048)
- Adenine ribonucleotide biosynthesis, IMP => ADP,ATP (M00049)
- Guanine ribonucleotide biosynthesis, IMP => GDP,GTP (M00050)
- Deoxyribonucleotide biosynthesis, ADP/GDP/CDP/UDP => dATP/dGTP/dCTP/dUTP (M00053)
- PRPP biosynthesis, ribose-5P => PRPP (M00005)
- Guanine ribonucleotide degradation, GMP => Urate (M00959)
- Adenine ribonucleotide degradation, AMP => Urate (M00958)

[Related pathways]
- Pentose phosphate pathway; Arginine biosynthesis; Alanine, aspartate and glutamate metabolism; Glycine, serine and threonine metabolism; Histidine metabolism; Glyoxylate and dicarboxylate metabolism; Thiamine metabolism; Riboflavin metabolism; Folate biosynthesis
